EMBL GEMs Tepidibacillus decaturensis Z9: Transport, Inner Membrane
Organism: Tepidibacillus decaturensis Z9
94 reactions and 22 genes.
The model file names no subsystems; reactions are grouped by the subsystem or pathway that their identifiers have in BiGG, VMH, KEGG or MetaCyc, so a group may be only a fragment of its pathway.

reaction | equation | compartment | EC | gene rule | PMID
1,2 diacylglycerol transport via flipping (periplasm to cytoplasm, n-C12:0) | 1,2-Diacyl-sn-glycerol (didodecanoyl, n-C12:0) [periplasm] → 1,2-Diacyl-sn-glycerol (didodecanoyl, n-C12:0) [cytosol] | several | - | - | -
1,2 diacylglycerol transport via flipping (periplasm to cytoplasm, n-C16:0) | 1,2-Diacyl-sn-glycerol (dihexadecanoyl, n-C16:0) [periplasm] → 1,2-Diacyl-sn-glycerol (dihexadecanoyl, n-C16:0) [cytosol] | several | - | - | -
1,2 diacylglycerol transport via flipping (periplasm to cytoplasm, n-C18:0) | 1,2-Diacyl-sn-glycerol (dioctadecanoyl, n-C18:0) [periplasm] → 1,2-Diacyl-sn-glycerol (dioctadecanoyl, n-C18:0) [cytosol] | several | - | - | -
2-Acyl-sn-glycero-3-phosphoethanolamine (n-C12:0) transporter via facilitated diffusion (periplasm) | 2-Acyl-sn-glycero-3-phosphoethanolamine (n-C12:0) [periplasm] → 2-Acyl-sn-glycero-3-phosphoethanolamine (n-C12:0) [cytosol] | several | - | - | -
2-Acyl-sn-glycero-3-phosphoethanolamine (n-C14:0) transporter via facilitated diffusion (periplasm) | 2-Acyl-sn-glycero-3-phosphoethanolamine (n-C14:0) [periplasm] → 2-Acyl-sn-glycero-3-phosphoethanolamine (n-C14:0) [cytosol] | several | - | - | -
2-Acyl-sn-glycero-3-phosphoethanolamine (n-C14:1) transporter via facilitated diffusion (periplasm) | 2-Acyl-sn-glycero-3-phosphoethanolamine (n-C14:1) [periplasm] → 2-Acyl-sn-glycero-3-phosphoethanolamine (n-C14:1) [cytosol] | several | - | - | -
2-Acyl-sn-glycero-3-phosphoethanolamine (n-C16:0) transporter via facilitated diffusion (periplasm) | 2-Acyl-sn-glycero-3-phosphoethanolamine (n-C16:0) [periplasm] → 2-Acyl-sn-glycero-3-phosphoethanolamine (n-C16:0) [cytosol] | several | - | - | -
2-Acyl-sn-glycero-3-phosphoethanolamine (n-C16:1) transporter via facilitated diffusion (periplasm) | 2-Acyl-sn-glycero-3-phosphoethanolamine (n-C16:1) [periplasm] → 2-Acyl-sn-glycero-3-phosphoethanolamine (n-C16:1) [cytosol] | several | - | - | -
2-Acyl-sn-glycero-3-phosphoethanolamine (n-C18:0) transporter via facilitated diffusion (periplasm) | 2-Acyl-sn-glycero-3-phosphoethanolamine (n-C18:0) [periplasm] → 2-Acyl-sn-glycero-3-phosphoethanolamine (n-C18:0) [cytosol] | several | - | - | -
2-Acyl-sn-glycero-3-phosphoethanolamine (n-C18:1) transporter via facilitated diffusion (periplasm) | 2-Acyl-sn-glycero-3-phosphoethanolamine (n-C18:1) [periplasm] → 2-Acyl-sn-glycero-3-phosphoethanolamine (n-C18:1) [cytosol] | several | - | - | -
2-Acyl-sn-glycero-3-phosphoglycerol (n-C12:0) transporter via facilitated diffusion (periplasm) | 2-Acyl-sn-glycero-3-phosphoglycerol (n-C12:0) [periplasm] → 2-Acyl-sn-glycero-3-phosphoglycerol (n-C12:0) [cytosol] | several | - | - | -
2-Acyl-sn-glycero-3-phosphoglycerol (n-C14:0) transporter via facilitated diffusion (periplasm) | 2-Acyl-sn-glycero-3-phosphoglycerol (n-C14:0) [periplasm] → 2-Acyl-sn-glycero-3-phosphoglycerol (n-C14:0) [cytosol] | several | - | - | -
2-Acyl-sn-glycero-3-phosphoglycerol (n-C14:1) transporter via facilitated diffusion (periplasm) | 2-Acyl-sn-glycero-3-phosphoglycerol (n-C14:1) [periplasm] → 2-Acyl-sn-glycero-3-phosphoglycerol (n-C14:1) [cytosol] | several | - | - | -
2-Acyl-sn-glycero-3-phosphoglycerol (n-C16:0) transporter via facilitated diffusion (periplasm) | 2-Acyl-sn-glycero-3-phosphoglycerol (n-C16:0) [periplasm] → 2-Acyl-sn-glycero-3-phosphoglycerol (n-C16:0) [cytosol] | several | - | - | -
2-Acyl-sn-glycero-3-phosphoglycerol (n-C18:0) transporter via facilitated diffusion (periplasm) | 2-Acyl-sn-glycero-3-phosphoglycerol (n-C18:0) [periplasm] → 2-Acyl-sn-glycero-3-phosphoglycerol (n-C18:0) [cytosol] | several | - | - | -
2-Acyl-sn-glycero-3-phosphoglycerol (n-C18:1) transporter via facilitated diffusion (periplasm) | 2-Acyl-sn-glycero-3-phosphoglycerol (n-C18:1) [periplasm] → 2-Acyl-sn-glycero-3-phosphoglycerol (n-C18:1) [cytosol] | several | - | - | -
2DHGLCNkt tpp | H+ [periplasm] + 2-Dehydro-D-gluconate [periplasm] → H+ [cytosol] + 2-Dehydro-D-gluconate [cytosol] | several | - | - | -
4 hydroxyphenylacetate transport in via proton symport periplasm | H+ [periplasm] + 4-Hydroxyphenylacetate [periplasm] → H+ [cytosol] + 4-Hydroxyphenylacetate [cytosol] | several | - | WP_068725782.1 | -
5-Dehydro-D-gluconate transport via proton symport, reversible (periplasm) | 5-Dehydro-D-gluconate [periplasm] + H+ [periplasm] ⇌ 5-Dehydro-D-gluconate [cytosol] + H+ [cytosol] | several | - | - | -
N-acetylmuramate transport via PEP:Pyr PTS (periplasm) | Phosphoenolpyruvate [cytosol] + N-Acetylmuramate [periplasm] → N-acetylmuramate 6-phosphate [cytosol] + Pyruvate [cytosol] | several | - | - | -
Pyruvate reversible transport via proton symport (periplasm) | H+ [periplasm] + Pyruvate [periplasm] ⇌ H+ [cytosol] + Pyruvate [cytosol] | several | - | - | -
Acetate reversible transport via proton symport (periplasm) | Acetate [periplasm] + H+ [periplasm] ⇌ Acetate [cytosol] + H+ [cytosol] | several | - | - | -
L-arginine transport via ABC system (periplasm) | ATP [cytosol] + H2O [cytosol] + L-Arginine [periplasm] → ADP [cytosol] + L-Arginine [cytosol] + H+ [cytosol] + Phosphate [cytosol] | several | 3.6.3.21 | WP_068726215.1 and WP_068726217.1 | -
Arsenite transporter via sodium antiport (periplasm) | Arsenite [cytosol] + Sodium [periplasm] → Sodium [cytosol] + Arsenite [periplasm] | several | - | WP_068725368.1 | -
L-aspartate transport in via proton symport (periplasm) | L-Aspartate [periplasm] + H+ [periplasm] → L-Aspartate [cytosol] + H+ [cytosol] | several | - | WP_068724056.1 or WP_068725877.1 | -
Butanol transport via proton symport (periplasm) | H+ [periplasm] + Butanol [periplasm] ⇌ H+ [cytosol] + Butanol [cytosol] | several | - | - | -
Butyrate transport via proton symport, reversible (periplasm) | Butyrate (n-C4:0) [periplasm] + H+ [periplasm] ⇌ Butyrate (n-C4:0) [cytosol] + H+ [cytosol] | several | - | - | -
Benzoate transport in via proton symport (periplasm) | H+ [periplasm] + Benzoate [periplasm] → H+ [cytosol] + Benzoate [cytosol] | several | - | WP_068725979.1 | -
Calcium transport via ABC system (periplasm) | ATP [cytosol] + H2O [cytosol] + Calcium [periplasm] → ADP [cytosol] + Calcium [cytosol] + H+ [cytosol] + Phosphate [cytosol] | several | 3.6.3.8 | - | -
CO2 transporter via diffusion (periplasm) | CO2 [periplasm] ⇌ CO2 [cytosol] | several | - | none (spontaneous) | -
Chromate transport via ABC system (periplasm) | ATP [cytosol] + H2O [cytosol] + Chromate [periplasm] → ADP [cytosol] + H+ [cytosol] + Phosphate [cytosol] + Chromate [cytosol] | several | - | - | -
D-alanine transport in via proton symport (periplasm) | D-Alanine [periplasm] + H+ [periplasm] → D-Alanine [cytosol] + H+ [cytosol] | several | - | - | -
D-arabinose transport via proton antiport (periplasm) | H+ [periplasm] + D Arabinose [cytosol] → H+ [cytosol] + D Arabinose [periplasm] | several | - | WP_068725608.1 | -
2-dehydro-3-deoxy-D-gluconate transport via proton symport, reversible (periplasm) | 2-Dehydro-3-deoxy-D-gluconate [periplasm] + H+ [periplasm] ⇌ 2-Dehydro-3-deoxy-D-gluconate [cytosol] + H+ [cytosol] | several | - | WP_068725228.1 | -
D-lactate transport via proton symport (periplasm) | H+ [periplasm] + D-Lactate [periplasm] ⇌ H+ [cytosol] + D-Lactate [cytosol] | several | - | WP_082732379.1 | -
Ethanol reversible transport via diffusion (periplasm) | Ethanol [periplasm] ⇌ Ethanol [cytosol] | several | - | none (spontaneous) | -
Fatty-acid--CoA ligase (isovalerate transport via vectoral Co-A coupling) | ATP [cytosol] + CoA [cytosol] + H+ [periplasm] + 3-Methylbutanoic acid [periplasm] → AMP [cytosol] + H+ [cytosol] + Diphosphate [cytosol] + Isovaleryl-CoA [cytosol] | several | - | - | -
Iron (II) transport via ABC system (GTP) (periplasm) | GTP [cytosol] + H2O [cytosol] + Fe2+ [periplasm] → Fe2+ [cytosol] + GDP [cytosol] + H+ [cytosol] + Phosphate [cytosol] | several | - | WP_068723393.1 | -
Iron (III) transport via ABC system (GTP) (periplasm) | GTP [cytosol] + H2O [cytosol] + Fe3+ [periplasm] → Fe3+ [cytosol] + GDP [cytosol] + H+ [cytosol] + Phosphate [cytosol] | several | - | WP_068723393.1 | -
D-gluconate transport via proton symport, reversible (periplasm) | D-Gluconate [periplasm] + H+ [periplasm] ⇌ D-Gluconate [cytosol] + H+ [cytosol] | several | - | WP_068724258.1 | -
D-glucuronate transport via proton symport, reversible (periplasm) | D-Glucuronate [periplasm] + H+ [periplasm] ⇌ D-Glucuronate [cytosol] + H+ [cytosol] | several | - | - | -
L-glutamate transport via proton symport, reversible (periplasm) | L-Glutamate [periplasm] + H+ [periplasm] ⇌ L-Glutamate [cytosol] + H+ [cytosol] | several | - | WP_068724056.1 or WP_068725877.1 | -
4-aminobutyrate/glutamate antiport (periplasm) | 4-Aminobutanoate [cytosol] + L-Glutamate [periplasm] ⇌ L-Glutamate [cytosol] + 4-Aminobutanoate [periplasm] | several | - | - | -
4-aminobutyrate transport in via proton symport (periplasm) | 4-Aminobutanoate [periplasm] + H+ [periplasm] → 4-Aminobutanoate [cytosol] + H+ [cytosol] | several | - | WP_068722424.1 | -
Glycolate transport via proton symport, reversible (periplasm) | Glycolate [periplasm] + H+ [periplasm] ⇌ Glycolate [cytosol] + H+ [cytosol] | several | - | WP_082732379.1 | -
Glycerol transport via channel (periplasm) | Glycerol [cytosol] ⇌ Glycerol [periplasm] | several | - | none (spontaneous) | -
Guanine transport via diffusion (periplasm) | Guanine [periplasm] ⇌ Guanine [cytosol] | several | - | - | -
H2O transport via diffusion (periplasm) | H2O [periplasm] ⇌ H2O [cytosol] | several | - | none (spontaneous) | -
Hydrogen transport diffusion (periplasm) | H2 [periplasm] ⇌ H2 [cytosol] | several | - | none (spontaneous) | -
3-hydroxycinnamic acid transport via proton symport, reversible (periplasm) | 3-hydroxycinnamic acid [periplasm] + H+ [periplasm] ⇌ 3-hydroxycinnamic acid [cytosol] + H+ [cytosol] | several | - | WP_068725979.1 | -
3-(3-hydroxyphenyl)propionate transport via proton symport, reversible (periplasm) | 3-(3-hydroxy-phenyl)propionate [periplasm] + H+ [periplasm] ⇌ 3-(3-hydroxy-phenyl)propionate [cytosol] + H+ [cytosol] | several | - | WP_068725979.1 | -
L-isoleucine reversible transport via proton symport (periplasm) | H+ [periplasm] + L-Isoleucine [periplasm] ⇌ H+ [cytosol] + L-Isoleucine [cytosol] | several | - | - | -
L-alanyl-L-glutamate transport in via proton symport (periplasm) | L-alanine-L-glutamate [periplasm] + H+ [periplasm] → L-alanine-L-glutamate [cytosol] + H+ [cytosol] | several | - | - | -
Lactose transport via proton aniport (periplasm) | Lactose [cytosol] + H+ [periplasm] → H+ [cytosol] + Lactose [periplasm] | several | - | WP_068725005.1 | -
L-lactate reversible transport via proton symport (periplasm) | H+ [periplasm] + L-Lactate [periplasm] ⇌ H+ [cytosol] + L-Lactate [cytosol] | several | - | WP_082732379.1 | -
L-lysine transport via ABC system (periplasm) | ATP [cytosol] + H2O [cytosol] + L-Lysine [periplasm] → ADP [cytosol] + H+ [cytosol] + L-Lysine [cytosol] + Phosphate [cytosol] | several | 3.6.3.21 | WP_068726215.1 and WP_068726217.1 | -
Methanol reversible transport via diffusion (periplasm) | Methanol [periplasm] ⇌ Methanol [cytosol] | several | - | none (spontaneous) | -
Methanesulfonate transport via ABC system (periplasm) | ATP [cytosol] + H2O [cytosol] + Methanesulfonate [periplasm] → ADP [cytosol] + H+ [cytosol] + Methanesulfonate [cytosol] + Phosphate [cytosol] | several | - | - | -
Phosphatidate transport via ABC system (n-C12:0, periplasm) | ATP [cytosol] + H2O [cytosol] + 1,2-didodecanoyl-sn-glycerol 3-phosphate [cytosol] → ADP [cytosol] + H+ [cytosol] + Phosphate [cytosol] + 1,2-didodecanoyl-sn-glycerol 3-phosphate [periplasm] | several | - | WP_068725213.1 or WP_068725216.1 | -
Phosphatidate transport via ABC system (n-C16:0, periplasm) | ATP [cytosol] + H2O [cytosol] + 1,2-dihexadecanoyl-sn-glycerol 3-phosphate [cytosol] → ADP [cytosol] + H+ [cytosol] + Phosphate [cytosol] + 1,2-dihexadecanoyl-sn-glycerol 3-phosphate [periplasm] | several | - | WP_068725213.1 or WP_068725216.1 | -
Phosphatidylethanolamine transport via ABC system (n-C12:0, periplasm) | ATP [cytosol] + H2O [cytosol] + Phosphatidylethanolamine (didodecanoyl, n-C12:0) [cytosol] → ADP [cytosol] + H+ [cytosol] + Phosphate [cytosol] + Phosphatidylethanolamine (didodecanoyl, n-C12:0) [periplasm] | several | - | WP_068725213.1 or WP_068725216.1 | -
Phosphatidylethanolamine transport via ABC system (n-C14:0, periplasm) | ATP [cytosol] + H2O [cytosol] + Phosphatidylethanolamine (ditetradecanoyl, n-C14:0) [cytosol] → ADP [cytosol] + H+ [cytosol] + Phosphate [cytosol] + Phosphatidylethanolamine (ditetradecanoyl, n-C14:0) [periplasm] | several | - | WP_068725213.1 or WP_068725216.1 | -
Phosphatidylethanolamine transport via ABC system (n-C14:1, periplasm) | ATP [cytosol] + H2O [cytosol] + Phosphatidylethanolamine (ditetradec-7-enoyl, n-C14:1) [cytosol] → ADP [cytosol] + H+ [cytosol] + Phosphate [cytosol] + Phosphatidylethanolamine (ditetradec-7-enoyl, n-C14:1) [periplasm] | several | - | WP_068725213.1 or WP_068725216.1 | -
Phosphatidylethanolamine transport via ABC system (n-C16:0, periplasm) | ATP [cytosol] + H2O [cytosol] + Phosphatidylethanolamine (dihexadecanoyl, n-C16:0) [cytosol] → ADP [cytosol] + H+ [cytosol] + Phosphate [cytosol] + Phosphatidylethanolamine (dihexadecanoyl, n-C16:0) [periplasm] | several | - | WP_068725213.1 or WP_068725216.1 | -
Phosphatidylethanolamine transport via ABC system (n-C16:1, periplasm) | ATP [cytosol] + H2O [cytosol] + Phosphatidylethanolamine (dihexadec-9enoyl, n-C16:1) [cytosol] → ADP [cytosol] + H+ [cytosol] + Phosphate [cytosol] + Phosphatidylethanolamine (dihexadec-9enoyl, n-C16:1) [periplasm] | several | - | WP_068725213.1 or WP_068725216.1 | -
Phosphatidylethanolamine transport via ABC system (n-C18:0, periplasm) | ATP [cytosol] + H2O [cytosol] + Phosphatidylethanolamine (dioctadecanoyl, n-C18:0) [cytosol] → ADP [cytosol] + H+ [cytosol] + Phosphate [cytosol] + Phosphatidylethanolamine (dioctadecanoyl, n-C18:0) [periplasm] | several | - | WP_068725213.1 or WP_068725216.1 | -
Phosphatidylethanolamine transport via ABC system (n-C18:1, periplasm) | ATP [cytosol] + H2O [cytosol] + Phosphatidylethanolamine (dioctadec-11-enoyl, n-C18:1) [cytosol] → ADP [cytosol] + H+ [cytosol] + Phosphate [cytosol] + Phosphatidylethanolamine (dioctadec-11-enoyl, n-C18:1) [periplasm] | several | - | WP_068725213.1 or WP_068725216.1 | -
Phosphatidylglycerol transport via ABC system (n-C12:0, periplasm) | ATP [cytosol] + H2O [cytosol] + Phosphatidylglycerol (didodecanoyl, n-C12:0) [cytosol] → ADP [cytosol] + H+ [cytosol] + Phosphate [cytosol] + Phosphatidylglycerol (didodecanoyl, n-C12:0) [periplasm] | several | - | WP_068725213.1 or WP_068725216.1 | -
Phosphatidylglycerol transport via ABC system (n-C14:0, periplasm) | ATP [cytosol] + H2O [cytosol] + Phosphatidylglycerol (ditetradecanoyl, n-C14:0) [cytosol] → ADP [cytosol] + H+ [cytosol] + Phosphate [cytosol] + Phosphatidylglycerol (ditetradecanoyl, n-C14:0) [periplasm] | several | - | WP_068725213.1 or WP_068725216.1 | -
Phosphatidylglycerol transport via ABC system (n-C14:1, periplasm) | ATP [cytosol] + H2O [cytosol] + Phosphatidylglycerol (ditetradec-7-enoyl, n-C14:1) [cytosol] → ADP [cytosol] + H+ [cytosol] + Phosphate [cytosol] + Phosphatidylglycerol (ditetradec-7-enoyl, n-C14:1) [periplasm] | several | - | WP_068725213.1 or WP_068725216.1 | -
Phosphatidylglycerol transport via ABC system (n-C16:0, periplasm) | ATP [cytosol] + H2O [cytosol] + Phosphatidylglycerol (dihexadecanoyl, n-C16:0) [cytosol] → ADP [cytosol] + H+ [cytosol] + Phosphate [cytosol] + Phosphatidylglycerol (dihexadecanoyl, n-C16:0) [periplasm] | several | - | WP_068725213.1 or WP_068725216.1 | -
Phosphatidylglycerol transport via ABC system (n-C18:0, periplasm) | ATP [cytosol] + H2O [cytosol] + Phosphatidylglycerol (dioctadecanoyl, n-C18:0) [cytosol] → ADP [cytosol] + H+ [cytosol] + Phosphate [cytosol] + Phosphatidylglycerol (dioctadecanoyl, n-C18:0) [periplasm] | several | - | WP_068725213.1 or WP_068725216.1 | -
Phosphatidylglycerol transport via ABC system (n-C18:1, periplasm) | ATP [cytosol] + H2O [cytosol] + Phosphatidylglycerol (dioctadec-11-enoyl, n-C18:1) [cytosol] → ADP [cytosol] + H+ [cytosol] + Phosphate [cytosol] + Phosphatidylglycerol (dioctadec-11-enoyl, n-C18:1) [periplasm] | several | - | WP_068725213.1 or WP_068725216.1 | -
Phosphatidylglycerophosphate transport via ABC system (n-C12:0, periplasm) | ATP [cytosol] + H2O [cytosol] + Phosphatidylglycerophosphate (didodecanoyl, n-C12:0) [cytosol] → ADP [cytosol] + H+ [cytosol] + Phosphate [cytosol] + Phosphatidylglycerophosphate (didodecanoyl, n-C12:0) [periplasm] | several | - | WP_068725213.1 or WP_068725216.1 | -
Phosphatidylglycerophosphate transport via ABC system (n-C14:0, periplasm) | ATP [cytosol] + H2O [cytosol] + Phosphatidylglycerophosphate (ditetradecanoyl, n-C14:0) [cytosol] → ADP [cytosol] + H+ [cytosol] + Phosphate [cytosol] + Phosphatidylglycerophosphate (ditetradecanoyl, n-C14:0) [periplasm] | several | - | WP_068725213.1 or WP_068725216.1 | -
Phosphatidylglycerophosphate transport via ABC system (n-C16:0, periplasm) | ATP [cytosol] + H2O [cytosol] + Phosphatidylglycerophosphate (dihexadecanoyl, n-C16:0) [cytosol] → ADP [cytosol] + H+ [cytosol] + Phosphate [cytosol] + Phosphatidylglycerophosphate (dihexadecanoyl, n-C16:0) [periplasm] | several | - | WP_068725213.1 or WP_068725216.1 | -
Phosphatidylglycerophosphate transport via ABC system (n-C18:0, periplasm) | ATP [cytosol] + H2O [cytosol] + Phosphatidylglycerophosphate (dioctadecanoyl, n-C18:0) [cytosol] → ADP [cytosol] + H+ [cytosol] + Phosphate [cytosol] + Phosphatidylglycerophosphate (dioctadecanoyl, n-C18:0) [periplasm] | several | - | WP_068725213.1 or WP_068725216.1 | -
Phosphatidylglycerophosphate transport via ABC system (n-C18:1, periplasm) | ATP [cytosol] + H2O [cytosol] + Phosphatidylglycerophosphate (dioctadec-11-enoyl, n-C18:1) [cytosol] → ADP [cytosol] + H+ [cytosol] + Phosphate [cytosol] + Phosphatidylglycerophosphate (dioctadec-11-enoyl, n-C18:1) [periplasm] | several | - | WP_068725213.1 or WP_068725216.1 | -
Protoheme transport via ABC system (periplasm) | ATP [cytosol] + H2O [cytosol] + Protoheme [cytosol] → ADP [cytosol] + H+ [cytosol] + Phosphate [cytosol] + Protoheme [periplasm] | several | 3.6.3.41 | - | -
Na+/Propionate symporter (periplasm) | Sodium [periplasm] + Propionate (n-C3:0) [periplasm] → Sodium [cytosol] + Propionate (n-C3:0) [cytosol] | several | - | WP_082732580.1 | -
Propanol transport in via proton symport (periplasm) | H+ [periplasm] + 1-Propanol [periplasm] → H+ [cytosol] + 1-Propanol [cytosol] | several | - | - | -
L-proline reversible transport via proton symport (periplasm) | H+ [periplasm] + L-Proline [periplasm] ⇌ H+ [cytosol] + L-Proline [cytosol] | several | - | WP_068722424.1 | -
Na+/Proline-L symporter (periplasm) | Sodium [periplasm] + L-Proline [periplasm] → Sodium [cytosol] + L-Proline [cytosol] | several | - | WP_082732580.1 | -
Putrescine transport via ABC system (periplasm) | ATP [cytosol] + H2O [cytosol] + Putrescine [periplasm] → ADP [cytosol] + H+ [cytosol] + Phosphate [cytosol] + Putrescine [cytosol] | several | 3.6.3.31 | WP_068726477.1 | -
Putrescine transport in via proton symport | H+ [periplasm] + Putrescine [periplasm] → H+ [cytosol] + Putrescine [cytosol] | several | - | WP_068726521.1 | -
D-ribose transport via ABC system (periplasm) | ATP [cytosol] + H2O [cytosol] + D-Ribose [periplasm] → ADP [cytosol] + H+ [cytosol] + Phosphate [cytosol] + D-Ribose [cytosol] | several | 3.6.3.17 | WP_068726517.1 | -
Toluene transport via diffusion | Toluene [periplasm] ⇌ Toluene [cytosol] | several | - | - | -
L-valine reversible transport via proton symport (periplasm) | H+ [periplasm] + L-Valine [periplasm] ⇌ H+ [cytosol] + L-Valine [cytosol] | several | - | - | -
Arsenate reversible transport via symport (periplasm) | H+ [periplasm] + Arsenate [periplasm] ⇌ Arsenate [cytosol] + H+ [cytosol] | several | - | - | -
Arsenate transporter via sodium antiport (periplasm) | Arsenate [cytosol] + Sodium [periplasm] → Sodium [cytosol] + Arsenate [periplasm] | several | - | WP_068725368.1 | -
Citrate transport out via proton antiport (periplasm) | Citrate [cytosol] + H+ [periplasm] → H+ [cytosol] + Citrate [periplasm] | several | - | - | -
Citrate transport via succinate antiport (periplasm) | Succinate [cytosol] + Citrate [periplasm] → Citrate [cytosol] + Succinate [periplasm] | several | - | WP_082732566.1 | -
Glutathione export via ABC system (cytoplasm to periplasm) | ATP [cytosol] + Reduced glutathione [cytosol] + H2O [cytosol] → ADP [cytosol] + H+ [cytosol] + Phosphate [cytosol] + Reduced glutathione [periplasm] | several | - | WP_068722812.1 | -
Reduced glutathione via ABC system (periplasm) | ATP [cytosol] + H2O [cytosol] + Reduced glutathione [periplasm] → ADP [cytosol] + Reduced glutathione [cytosol] + H+ [cytosol] + Phosphate [cytosol] | several | - | - | -